Photosynthesis > photophosphorylation > chlororespiration > NADH dehydrogenase-like (NDH) complex > electron donor-binding subcomplex E
Petunia axillaris, MapMan bin assignment (PLAZA 5.0)

Identifier: 1.1.8.1.5
Parent bin: Photosynthesis > photophosphorylation > chlororespiration > NADH dehydrogenase-like (NDH) complex
Child terms with annotated genes: Photosynthesis > photophosphorylation > chlororespiration > NADH dehydrogenase-like (NDH) complex > electron donor-binding subcomplex E > component NdhS (1); Photosynthesis > photophosphorylation > chlororespiration > NADH dehydrogenase-like (NDH) complex > electron donor-binding subcomplex E > component NdhT (1); Photosynthesis > photophosphorylation > chlororespiration > NADH dehydrogenase-like (NDH) complex > electron donor-binding subcomplex E > component NdhU (1); Photosynthesis > photophosphorylation > chlororespiration > NADH dehydrogenase-like (NDH) complex > electron donor-binding subcomplex E > component NdhV (1)

Photosynthesis > photophosphorylation > chlororespiration > NADH dehydrogenase-like (NDH) complex > electron donor-binding subcomplex E > component NdhS (1):
Peaxi162Scf00074g00082

Photosynthesis > photophosphorylation > chlororespiration > NADH dehydrogenase-like (NDH) complex > electron donor-binding subcomplex E > component NdhT (1):
Peaxi162Scf00067g02212

Photosynthesis > photophosphorylation > chlororespiration > NADH dehydrogenase-like (NDH) complex > electron donor-binding subcomplex E > component NdhU (1):
Peaxi162Scf00596g00105

Photosynthesis > photophosphorylation > chlororespiration > NADH dehydrogenase-like (NDH) complex > electron donor-binding subcomplex E > component NdhV (1):
Peaxi162Scf12724g00016
